AGORA2 Atopobium vaginae CMW7778A: Pentose and glucuronate interconversions
Organism: Atopobium vaginae CMW7778A
3 reactions and 3 genes.

1. arabinose-5-phosphate isomerase, EC 5.3.1.13
   D-ribulose 5-phosphate(2-) <-> D-Arabinose 5-phosphate  (cytosol)
   Genes: HMPREF3232_RS06220

2. L-arabinitol:NADP oxidoreductase, EC 1.1.1.21
   L-arabinitol + NADP+ <-> L-arabinose + H+ + NADPH  (cytosol)
   Genes: HMPREF3232_RS01620

3. L-ribulose-phosphate 4-epimerase, EC 5.1.3.4
   L-Ribulose 5-phosphate <-> D-xylulose 5-phosphate(2-)  (cytosol)
   Genes: HMPREF3232_RS05815

Genes: HMPREF3232_RS06220, HMPREF3232_RS01620, HMPREF3232_RS05815